(R)-pantothenate biosynthesis in Naumannella cuiyingiana

Class: Cofactor biosynthesis. Proteins placed by automatic annotation (unreviewed entries).

Sub-pathway: (R)-pantoate from 3-methyl-2-oxobutanoate
Step 1 of 2: 3-methyl-2-oxobutanoate hydroxymethyltransferase (EC 2.1.2.11). Genes: panB (GGQ54_000969, A0A7Z0D7N8)
  (6R)-5,10-methylene-5,6,7,8-tetrahydrofolate + 3-methyl-2-oxobutanoate + H2O = 2-dehydropantoate + (6S)-5,6,7,8-tetrahydrofolate [RHEA:11824]
Step 2 of 2: 2-dehydropantoate 2-reductase (EC 1.1.1.169). Genes: GGQ54_002538 (A0A7Z0DAM8)
  (R)-pantoate + NADP(+) = 2-dehydropantoate + NADPH + H(+) [RHEA:16233]

Sub-pathway: (R)-pantothenate from (R)-pantoate and beta-alanine
Step 1 of 1: pantoate--beta-alanine ligase (AMP-forming) (EC 6.3.2.1). Genes: panC (GGQ54_003235, A0A7Z0DCA3)
  (R)-pantoate + beta-alanine + ATP = (R)-pantothenate + AMP + diphosphate + H(+) [RHEA:10912]
